RNA biosynthesis > RNA polymerase II-dependent transcription > transcription co-activation > SAGA complex > SPT recruitment module > assembly platform component TRA1
Phyllostachys edulis, MapMan bin assignment (PLAZA 5.0)

Identifier: 15.3.4.3.3.1
Parent bin: RNA biosynthesis > RNA polymerase II-dependent transcription > transcription co-activation > SAGA complex > SPT recruitment module

Genes assigned to this bin (2):
- PH02Gene26344
- PH02Gene22879
